PCDHGB5
Organism: Macaca mulatta

Ligands in cell-cell communication lists:
1. PCDHGB5: listed by ConnectomeDB2025; inferred from the human pair; PMID 25171406